Organism: Diaminobutyricimonas aerilata. Proteins placed by automatic annotation (unreviewed entries).

Member: galactokinase (EC 2.7.1.6). Genes: galK (CLV46_2668, A0A2M9CMG7)
  alpha-D-galactose + ATP = alpha-D-galactose 1-phosphate + ADP + H(+) [RHEA:13553]
Member: UDP-glucose--hexose-1-phosphate uridylyltransferase (EC 2.7.7.12). Genes: CLV46_2667 (A0A2M9CML1)
  alpha-D-galactose 1-phosphate + UDP-alpha-D-glucose = alpha-D-glucose 1-phosphate + UDP-alpha-D-galactose [RHEA:13989]
Member: UDP-glucose 4-epimerase (EC 5.1.3.2). Genes: CLV46_0784 (A0A2M9CH99)
  UDP-alpha-D-glucose = UDP-alpha-D-galactose [RHEA:22168]

Pathway: galactose metabolism (carbohydrate metabolism) in Diaminobutyricimonas aerilata.
